D-Amino acid metabolism - Microcella alkaliphila
KEGG pathway malk00470
Organism: Microcella alkaliphila (Prokaryotes > Bacteria > Actinomycetota > Microcella)
The steps and any description are KEGG's general ones. This genome's genes are matched to them by orthology.
Class: Metabolism > Metabolism of other amino acids

[Reactions]
D-Arginine => D-Ornithine. D-Arginine + H2O <=> D-Ornithine + Urea (R02458, EC 3.5.3.10). Catalysed by guanidinobutyrase / D-arginase: MalAC0309_2196.
L-Alanine <=> D-Alanine (R00401, EC 5.1.1.1). Catalysed by alanine racemase: alrA1 (MalAC0309_0529), MalAC0309_1329.
D-Alanine => D-Alanyl-D-alanine. ATP + 2 D-Alanine <=> ADP + Orthophosphate + D-Alanyl-D-alanine (R01150, EC 6.3.2.4). Catalysed by D-alanine-D-alanine ligase: ddlB (MalAC0309_0214), MalAC0309_0954.
D-Glutamine => D-Glutamate. D-Glutamine + H2O <=> D-Glutamate + Ammonia (R01579, EC 3.5.1.2). Catalysed by glutaminase: MalAC0309_2663; phosphoribosylformylglycinamidine synthase subunit PurQ / glutaminase: purQ (MalAC0309_0037).
D-Glutamate => UDP-N-acetylmuramoyl-L-alanyl-D-glutamate. ATP + UDP-N-acetylmuramoyl-L-alanine + D-Glutamate <=> ADP + Orthophosphate + UDP-N-acetylmuramoyl-L-alanyl-D-glutamate (R02783, EC 6.3.2.9). Catalysed by UDP-N-acetylmuramoylalanine--D-glutamate ligase: murD (MalAC0309_1294).
L-Glutamate <=> D-Glutamate (R00260, EC 5.1.1.3). Catalysed by glutamate racemase: murI (MalAC0309_0979).
LL-2,6-Diaminoheptanedioate <=> meso-2,6-Diaminoheptanedioate (R02735, EC 5.1.1.7). Catalysed by diaminopimelate epimerase: dapF (MalAC0309_1117).
meso-2,6-Diaminoheptanedioate => L-Lysine. meso-2,6-Diaminoheptanedioate <=> L-Lysine + CO2 (R00451, EC 4.1.1.20). Catalysed by diaminopimelate decarboxylase: lysA (MalAC0309_1862).
